Pathway: Hippo signaling pathway - multiple species - Ornithorhynchus anatinus (platypus)
KEGG pathway oaa04392
Organism: Ornithorhynchus anatinus (platypus) (Eukaryotes > Animals > Mammals > Monotremata)
Projected from a reference pathway through KEGG orthologs, so not all of it need apply to this organism.
Class: Environmental Information Processing > Signal transduction

Hippo signaling pathways control diverse aspects of cell proliferation, survival, and morphogenesis in eukaryotes. The core organization of these networks is conserved over a billion years of evolution, with related forms described in animals and fungi. In Drosophila and mammals, Hippo/MST co-operate with Mats/Mob1 and Salvador/WW45 to activate Warts/LATS, which negatively regulates Yorkie/YAP. Yorkie/YAP interact with Scalloped/TEAD to promote gene transcriptions and control organ size through the balance between cell proliferation and apoptosis. In C. elegans, WTS-1 YAP-1 EGL-44 axis is conserved and regulates thermotolerance and healthy lifespan. In S. cerevisiae, the LATS-related Dbf2 or Dbf20 kinase in complex with Mob1 controls mitotic exit and cytokinesis, and the Hippo/MST family of kinases, STE-20, modulates Tec1, the putative yeast TEAD ortholog.

Interactions and regulation (reference wiring, genes placed by orthology):
DCHS2/DCHS1 indirectly activates the complex of WWC1 + NF2 + FRMD1/FRMD6/114808963 [FRMD1].
RASSF1 activates STK3.
STK3 activates LATS1/LATS2 and MOB1B/MOB1A by phosphorylation.
LATS1/LATS2 inhibits YAP1/WWTR1 by phosphorylation.
RASSF6 inhibits STK3.
FAT4 indirectly activates the complex of WWC1 + NF2 + FRMD1/FRMD6/114808963 [FRMD1].
100090166 [CSNK1E] indirectly activates the complex of WWC1 + NF2 + FRMD1/FRMD6/114808963 [FRMD1].
WWC1 indirectly activates the complex of SAV1 + STK3.
RASSF4/RASSF2 inhibits STK3.
LATS1/LATS2 inhibits YAP1 by phosphorylation.
WTIP/LIMD1/AJUBA inhibits SAV1 and LATS1/LATS2.
YAP1/WWTR1 binds TEAD1 group (TEAD1, TEAD2, TEAD3, TEAD4).
DCHS2/DCHS1 indirectly activates the complex of WWC1 + NF2.
FAT4 indirectly activates the complex of WWC1 + NF2.
100090166 [CSNK1E] indirectly activates the complex of WWC1 + NF2.
WWC1 indirectly activates the complex of SAV1 + STK3.
YAP1 binds TEAD1 group.
LATS1/LATS2 inhibits YAP1.
PAK1 indirectly activates TEAD1 group.

Genes:
PAK1 (100086384): serine/threonine-protein kinase PAK 1-like [K04409; EC 2.7.11.1]
STK3 (100083303): serine/threonine kinase 3 [K04412]
MOB1B (100081099): mps one binder kinase activator-like 1A-like [K06685]
MOB1A (100091423): MOB kinase activator 1 [K06685]
LATS1 (100074623): LATS, large tumor suppressor, homolog 1 (Drosophila) [K08791; EC 2.7.11.1]
LATS2 (100089531): serine/threonine-protein kinase LATS2 [K08791; EC 2.7.11.1]
100090166: casein kinase I isoform epsilon-like [K08960; EC 2.7.11.1]
TEAD1 (100073981): uncharacterized LOC100073981 [K09448]
TEAD2 (100086470): transcriptional enhancer factor TEF-4-like [K09448]
TEAD3 (100087419): transcriptional enhancer factor TEF-5-like [K09448]
TEAD4 (103169297): transcriptional enhancer factor [K09448]
RASSF1 (100078239): ras association domain-containing protein 1-like [K09850]
RASSF4 (100088325): Ras association domain-containing protein 2/4 [K09851]
RASSF2 (103164872): Ras association domain-containing protein 2/4 [K09851]
RASSF6 (100080553): ras association domain-containing protein 6-like [K09854]
DCHS2 (100081358): protocadherin-16/23 [K16507]
DCHS1 (114809114): protocadherin-16/23 [K16507]
FAT4 (103169602): protocadherin Fat 4 [K16669]
WTIP (100079234): Wilms tumor protein 1-interacting protein [K16682]
LIMD1 (100082916): LIM domains containing 1 [K16682]
AJUBA (100086872): LIM domain-containing protein ajuba [K16682]
NF2 (100083487): merlin [K16684]
NF2 (100093617): neurofibromin 2 (merlin) [K16684]
WWC1 (100078371): protein KIBRA [K16685]
SAV1 (100084738): salvador homolog 1 (Drosophila) [K16686]
YAP1 (100079225): Yes-associated protein 1 [K16687]
WWTR1 (100077548): WW domain-containing transcription regulator protein 1-like [K16820]
FRMD1 (114806028): FERM domain-containing protein 1 [K16821]
114808963: FERM domain-containing protein 1 [K16821]
FRMD6 (100078101): FERM domain containing 6 [K16822]
